Organism: Serratia marcescens sub marcescens Db11, genome GCF_000513215.1 (Gammaproteobacteria); 9 of 9 orthologous groups of one pathway present.

- LpxA, Acyl-[acyl carrier protein]--UDP-N-acetylglucosamine O-acyltransferase (COG1043; EC 2.3.1.129): SMDB11_RS15700 (WP_025304029.1, 262 aa)
- LpxC, UDP-3-O-acyl-N-acetylglucosamine deacetylase (COG0774; EC 3.5.1.108): SMDB11_RS00390 (WP_025301573.1, 305 aa)
- LpxD, UDP-3-O-[3-hydroxymyristoyl] glucosamine N-acyltransferase (COG1044; EC 2.3.1.191): SMDB11_RS15710 (WP_025304030.1, 340 aa)
- LpxB, Lipid A disaccharide synthetase (COG0763; EC 2.4.1.182): SMDB11_RS15695 (WP_004931967.1, 382 aa)
- LpxK, Tetraacyldisaccharide-1-P 4'-kinase (Lipid A 4'-kinase) (COG1663; EC 2.7.1.130): SMDB11_RS04955 (WP_025302280.1, 326 aa)
- KdsA, 3-deoxy-D-manno-octulosonic acid (KDO) 8-phosphate synthase (COG2877; EC 2.5.1.55): SMDB11_RS06305 (WP_025302497.1, 284 aa)
- KdsB, CMP-2-keto-3-deoxyoctulosonic acid synthetase (COG1212; EC 2.7.7.38): SMDB11_RS04985 (WP_025302283.1, 249 aa)
- KdtA, 3-deoxy-D-manno-octulosonic-acid transferase (COG1519; EC 2.4.99.12;EC 2.4.99.13): SMDB11_RS20170 (WP_025304695.1, 425 aa)
- LpxP, Palmitoleoyl-ACP: Kdo2-lipid-IV acyltransferase (COG1560; EC 2.3.1.242): SMDB11_RS05685 (WP_025302397.1, 306 aa), SMDB11_RS10095 (WP_015378127.1, 322 aa), SMDB11_RS11555 (WP_025303358.1, 306 aa), SMDB11_RS18245 (WP_016930250.1, 306 aa)

Pathway or system: Lipid A biosynthesis.
